AMP biosynthesis via salvage pathway in Candidatus Nitrospira nitrosa

Class: Purine metabolism. Proteins placed by automatic annotation (unreviewed entries).

Sub-pathway: AMP from ADP
Step 1 of 1: adenylate kinase (EC 2.7.4.3). Genes: adk (COMA1_20439, A0A0S4LFS0)
  AMP + ATP = 2 ADP [RHEA:12973]

Sub-pathway: AMP from adenine
Step 1 of 1: adenine phosphoribosyltransferase (EC 2.4.2.7). Genes: apt (COMA1_40038, A0A0S4LL24)
  AMP + diphosphate = 5-phospho-alpha-D-ribose 1-diphosphate + adenine [RHEA:16609]
